Organism: Roseisalinus antarcticus. Proteins placed by automatic annotation (unreviewed entries).

Sub-pathway: phenylpyruvate from prephenate
Step 1 of 1: prephenate dehydratase (EC 4.2.1.51). Genes: pheA (ROA7023_00643, A0A1Y5RTV5)
  prephenate + H(+) = 3-phenylpyruvate + CO2 + H2O [RHEA:21648]

Pathway: L-phenylalanine biosynthesis (amino-acid biosynthesis) in Roseisalinus antarcticus.
